Organism: Anoxybacillus flavithermus WK1, genome GCF_000019045.1 (Bacilli); 6 of 8 orthologous groups of one pathway present.

- UbiE, Ubiquinone/menaquinone biosynthesis C-methylase UbiE/MenG (COG2226): AFLV_RS04195 (WP_041638061.1, 212 aa), AFLV_RS05850 (WP_012574728.1, 237 aa), AFLV_RS07760 (WP_041638389.1, 224 aa), AFLV_RS10570 (WP_012575585.1, 187 aa)
- BioF, 7-keto-8-aminopelargonate synthetase (COG0156; EC 2.3.1.47): AFLV_RS06180 (WP_012574791.1, 390 aa)
  6-carboxyhexanoyl-[ACP] + L-alanine + H(+) = (8S)-8-amino-7-oxononanoate + holo-[ACP] + CO2
- BioA, Adenosylmethionine-8-amino-7-oxononanoate aminotransferase (COG0161; EC 2.6.1.62): AFLV_RS05740 (WP_012574710.1, 454 aa)
  (8S)-8-amino-7-oxononanoate + S-adenosyl-L-methionine = S-adenosyl-4-methylsulfanyl-2-oxobutanoate + (7R,8S)-7,8-diammoniononanoate
- BioD, Dethiobiotin synthetase (COG0132; EC 6.3.3.3): AFLV_RS05735 (WP_012574709.1, 222 aa)
  (7R,8S)-7,8-diammoniononanoate + CO2 + ATP = (4R,5S)-dethiobiotin + ADP + phosphate + 3 H(+)
- BioB, Biotin synthase (COG0502; EC 2.8.1.6): AFLV_RS07320 (WP_041638366.1, 329 aa)
  (4R,5S)-dethiobiotin + (sulfur carrier)-SH + 2 reduced [2Fe-2S]-[ferredoxin] + 2 S-adenosyl-L-methionine = (sulfur carrier)-H + biotin + 2 5'-deoxyadenosine + 2 L-methionine + 2 oxidized [2Fe-2S]-[ferredoxin]
- BirA2, Biotin-protein ligase (COG0340; EC 6.3.4.15): AFLV_RS06005 (WP_041638241.1, 326 aa)
  biotin + L-lysyl-[protein] + ATP = N(6)-biotinyl-L-lysyl-[protein] + AMP + diphosphate + H(+)
Not found in this genome: CypX (COG2124), BioW (COG1424)

Pathway or system: Biotin biosynthesis.
